# glycolysis

Organism: Eucalyptus grandis
Source: MapMan bin assignment (MapMan 3, Phytozome 201)

glycolysis > cytosolic branch (33):
LOC104434011, LOC104421186, LOC104422072, LOC104422675, LOC104422491, LOC104420444, LOC104418589, LOC104433317, LOC104450354, UGP, LOC104424735, LOC104418593, LOC104414216, XM_030641121.1, LOC104418596, EUGRSUZ_J02292, EUGRSUZ_D01117, LOC104418594, LOC104423920, LOC104437556, LOC104417117, EUGRSUZ_L03143, LOC104418591, LOC104420884, LOC104441293,
EUGRSUZ_F01823, EUGRSUZ_I00961, EUGRSUZ_E00254, EUGRSUZ_H04246, LOC104454120, LOC104425368, EUGRSUZ_B03586, LOC104448748

glycolysis > plastid branch (15):
- LOC104444709 (uncharacterized LOC104444709)
- LOC104430482 (glucose-6-phosphate isomerase 1, chloroplastic)
- EUGRSUZ_I00555
- EUGRSUZ_L01027
- LOC104436270 (ATP-dependent 6-phosphofructokinase 6)
- LOC104437807 (ATP-dependent 6-phosphofructokinase 6)
- LOC104454120 (pyruvate kinase 1, cytosolic)
- EUGRSUZ_F03086
- LOC104421789 (phosphomannomutase/phosphoglucomutase)
- LOC104436541 (ATP-dependent 6-phosphofructokinase 3)
- XM_030653245.1
- LOC104449962 (ATP-dependent 6-phosphofructokinase 4, chloroplastic)
- LOC104425368 (pyruvate kinase 1, cytosolic)
- PFK
- EUGRSUZ_L01855

glycolysis > unclear/dually targeted (7):
- LOC104418589 (phosphoglycerate mutase-like protein 4)
- EUGRSUZ_I00961
- LOC104418591 (phosphoglycerate mutase-like protein 4)
- LOC104449387 (2,3-bisphosphoglycerate-dependent phosphoglycerate mutase 2)
- LOC104418596 (phosphoglycerate mutase-like protein 4)
- LOC104418594 (phosphoglycerate mutase-like protein 4)
- LOC104420444 (phosphoglycerate mutase-like protein 4)

glycolysis (1):
- dihydroxyacetone-p

glycolysis (1):
- glyceraldehyde-3-p

glycolysis (1):
glycerate-1,3-bisp

glycolysis (1):
glycerate-3-p

glycolysis (1):
p-enolpyruvate

glycolysis (1):
pyruvate

glycolysis (1):
glycerate-2-p

Identifier: 4
Child terms with annotated genes: glycolysis > cytosolic branch (33); glycolysis > plastid branch (15); glycolysis > unclear/dually targeted (7); glycolysis (1); glycolysis (1); glycolysis (1); glycolysis (1); glycolysis (1); glycolysis (1); glycolysis (1)
